Organism: Raoultibacter timonensis CE91-St30, genome GCF_022845715.1 (Actinomycetota); 6 of 9 orthologous groups of one pathway present.

- SecA, Preprotein translocase subunit SecA (COG0653): MWL89_RS09985 (WP_244385913.1, 932 aa)
- SecE, Preprotein translocase subunit SecE (COG0690): MWL89_RS10475 (WP_102377747.1, 141 aa)
- SecY, Preprotein translocase subunit SecY (COG0201): MWL89_RS10640 (WP_102377718.1, 426 aa)
- Srp, Signal recognition particle GTPase Srp/Ffh (COG0541): MWL89_RS07750 (WP_244412520.1, 471 aa)
- FtsY, Signal recognition particle GTPase FtsY (COG0552): MWL89_RS07745 (WP_102378231.1, 306 aa)
- YidC, Membrane protein insertase Oxa1/YidC/SpoIIIJ (COG0706): MWL89_RS00025 (WP_102380353.1, 262 aa), MWL89_RS07665 (WP_244412510.1, 637 aa), MWL89_RS11945 (WP_244386239.1, 1361 aa)
Not found in this genome: SecB (COG1952), SecG (COG1314), Oxa1 (COG1422)

Pathway or system: Sec pathway.
